# PLEKHF2
Organism: Homo sapiens
Evidence: text mining, prediction, high-throughput screens or automatic expansion of pathway diagrams; not curated as such by hand
Identifier: Q9H8W4
Protein name: Pleckstrin homology domain-containing family F member 2

Text-mined or predicted regulation:
Transcription factors without a cited paper, each regulates transcription of PLEKHF2: BCL6, TBX21, ZNF197, ZNF766 [ReMap, DoRothEA confidence D]; CEBPA, CTCF, E2F4, EGR1, ESR1, FOXA1, GATA3, HNF4A, MITF, STAT1, TAL1, TFAP2C [PAZAR, DoRothEA confidence D]